# Photosynthesis > photophosphorylation > photosystem I > PS-I complex > component PsaE

Organism: Eucalyptus grandis
Source: MapMan bin assignment (PLAZA 5.0)

Genes assigned to this bin (2):
- Eucgr.H00828
- LOC104432555 (photosystem I reaction center subunit IV, chloroplastic)

Identifier: 1.1.4.2.5
Parent bin: Photosynthesis > photophosphorylation > photosystem I > PS-I complex
